Nutrient uptake > sulfur assimilation > sulfate assimilation > ATP sulfurylase (APS)
Citrus clementina, MapMan bin assignment (PLAZA 5.0)

Identifier: 25.2.1.1
Parent bin: Nutrient uptake > sulfur assimilation > sulfate assimilation

Genes assigned to this bin (3):
- LOC18042430 (ATP sulfurylase 2)
- LOC18032402 (ATP sulfurylase 1, chloroplastic)
- LOC18032697 (ATP sulfurylase 1, chloroplastic)
